Asparagine biosynthesis in Desulfomonile tiedjei DSM 6799

Genome GCF_000266945.1 (Thermodesulfobacteriota); 2 of 2 orthologous groups present.

- AsnA, Asparagine synthetase A (COG2502; EC 6.3.1.1): DESTI_RS21515 (WP_014812090.1, 376 aa)
  L-aspartate + NH4(+) + ATP = L-asparagine + AMP + diphosphate + H(+)
- AsnB, Asparagine synthetase B (glutamine-hydrolyzing) (COG0367; EC 6.3.5.4): DESTI_RS04645 (WP_014808802.1, 632 aa), DESTI_RS08010 (WP_014809459.1, 624 aa), DESTI_RS13980 (WP_014810620.1, 651 aa), DESTI_RS17970 (WP_014811387.1, 627 aa)
  L-aspartate + L-glutamine + ATP + H2O = L-asparagine + L-glutamate + AMP + diphosphate + H(+)
